Ethanolamine degradation in Paraburkholderia piptadeniae

Class: Amine and polyamine degradation. Proteins placed by automatic annotation (unreviewed entries).

Member: ethanolamine ammonia-lyase (EC 4.3.1.7). Genes: eutC (BN2476_20101, A0A1N7RJH1), eutB (BN2476_20102, A0A1N7RJH7)
  ethanolamine = acetaldehyde + NH4(+) [RHEA:15313]
